Ligases: forming phosphoric ester bonds (EC 6.5) in the metabolic network rhea_THEKO of Thermococcus kodakarensis (strain ATCC BAA-918 / JCM 12380 / KOD1) (Pyrococcus kodakaraensis (strain KOD1))

- cyclic 2,3-diphosphoglycerate synthase: cyclic (2R)-2,3-bisphosphoglycerate + ADP + phosphate <=> ATP + H(+) + (2R)-2,3-bisphosphoglycerate [generic compartment 1]. Genes: TK_RS05115. EC 6.5.1.9
- RNA 3'-terminal-phosphate cyclase (ATP): a 3'-end 3'-phospho-ribonucleotide-RNA + ATP <=> a 3'-end 2',3'-cyclophospho-ribonucleotide-RNA + diphosphate + AMP [generic compartment 1]. Genes: rtcA. EC 6.5.1.4
- 3'-phosphate/5'-hydroxy nucleic acid ligase: a 3'-end 3'-phospho-ribonucleotide-RNA + a 5'-end dephospho-ribonucleoside-RNA + GTP <=> GMP + diphosphate + a ribonucleotidyl-ribonucleotide-RNA [generic compartment 1]. Genes: TK_RS01765. EC 6.5.1.8
- 3'-phosphate/5'-hydroxy nucleic acid ligase: a 3'-end 2',3'-cyclophospho-ribonucleotide-RNA + a 5'-end dephospho-ribonucleoside-RNA + GTP + H2O <=> GMP + diphosphate + a ribonucleotidyl-ribonucleotide-RNA [generic compartment 1]. Genes: TK_RS01765. EC 6.5.1.8
